D-Amino acid metabolism - Blautia luti
KEGG pathway blui00470
Organism: Blautia luti (Prokaryotes > Bacteria > Clostridia > Blautia)
Genes are placed on KEGG's reference pathway by orthology. The organism may not use every step.
Only part of this genome's gene assignments is listed here.
Class: Metabolism > Metabolism of other amino acids

[Reactions]
- L-Alanine <=> D-Alanine (R00401, EC 5.1.1.1). Catalysed by alanine racemase: alr (Blut17040_15100).
- D-Alanine => D-Alanyl-D-alanine. ATP + 2 D-Alanine <=> ADP + Orthophosphate + D-Alanyl-D-alanine (R01150, EC 6.3.2.4). Catalysed by D-alanine-D-alanine ligase: Blut17040_29520.
- D-Glutamate => UDP-N-acetylmuramoyl-L-alanyl-D-glutamate. ATP + UDP-N-acetylmuramoyl-L-alanine + D-Glutamate <=> ADP + Orthophosphate + UDP-N-acetylmuramoyl-L-alanyl-D-glutamate (R02783, EC 6.3.2.9). Catalysed by UDP-N-acetylmuramoylalanine--D-glutamate ligase: murD (Blut17040_27650).
- L-Glutamate <=> D-Glutamate (R00260, EC 5.1.1.3). Catalysed by glutamate racemase: murI (Blut17040_01410).
- LL-2,6-Diaminoheptanedioate <=> meso-2,6-Diaminoheptanedioate (R02735, EC 5.1.1.7). Catalysed by diaminopimelate epimerase: dapF_1 (Blut17040_27960), dapF_2 (Blut17040_28810).
- meso-2,6-Diaminoheptanedioate => L-Lysine. meso-2,6-Diaminoheptanedioate <=> L-Lysine + CO2 (R00451, EC 4.1.1.20). Catalysed by diaminopimelate decarboxylase: Blut17040_11710.
